Carbohydrate metabolism > starch metabolism > biosynthesis > ISA1-ISA2 isoamylase-type starch debranching complex > component ISA1
Quercus lobata, MapMan bin assignment (PLAZA 5.0)

Identifier: 3.2.2.6.1
Parent bin: Carbohydrate metabolism > starch metabolism > biosynthesis > ISA1-ISA2 isoamylase-type starch debranching complex

Genes assigned to this bin (1):
- ISA1 (isoamylase 1)
